Ubiquinone biosynthesis in Arenimonas caeni

Class: Cofactor biosynthesis. Proteins placed by automatic annotation (unreviewed entries).

Member: 4-hydroxybenzoate polyprenyltransferase (EC 2.5.1.39). Genes: ubiA (C6N40_13710, A0A2P6M5P7)
  all-trans-octaprenyl diphosphate + 4-hydroxybenzoate = 4-hydroxy-3-(all-trans-octaprenyl)benzoate + diphosphate [RHEA:27782]
Member: 2-methoxy-6-polyprenyl-1,4-benzoquinol methylase (EC 2.1.1.201); demethylmenaquinone methyltransferase (EC 2.1.1.163). Genes: ubiE (C6N40_08585, A0A2P6M8H4)
  a 2-methoxy-6-(all-trans-polyprenyl)benzene-1,4-diol + S-adenosyl-L-methionine = a 5-methoxy-2-methyl-3-(all-trans-polyprenyl)benzene-1,4-diol + S-adenosyl-L-homocysteine + H(+) [RHEA:28286]
  a 2-demethylmenaquinol + S-adenosyl-L-methionine = a menaquinol + S-adenosyl-L-homocysteine + H(+) [RHEA:42640]
Member: 3-demethylubiquinol 3-O-methyltransferase (EC 2.1.1.64); 2-polyprenyl-6-hydroxyphenol methylase (EC 2.1.1.222). Genes: ubiG (C6N40_11770, A0A2P6M6K3)
  a 3-demethylubiquinol + S-adenosyl-L-methionine = a ubiquinol + S-adenosyl-L-homocysteine + H(+) [RHEA:44380]
  a 3-(all-trans-polyprenyl)benzene-1,2-diol + S-adenosyl-L-methionine = a 2-methoxy-6-(all-trans-polyprenyl)phenol + S-adenosyl-L-homocysteine + H(+) [RHEA:31411]
Member: 3-demethoxyubiquinol 3-hydroxylase (EC 1.14.99.60). Genes: coq7 (C6N40_08085, A0A2P6M8N8)
  a 5-methoxy-2-methyl-3-(all-trans-polyprenyl)benzene-1,4-diol + AH2 + O2 = a 3-demethylubiquinol + A + H2O [RHEA:50908]
Other members. Genes: ubiK (C6N40_11090, A0A2P6M6Y4), ubiU (C6N40_09545, A0A2P6M7R1), ubiV (C6N40_09550, A0A2P6M7S5), ubiT (C6N40_09575, A0A2P6M7Y0), C6N40_06965 (A0A2P6M955), ubiJ (C6N40_06960, A0A2P6M957), C6N40_01285 (A0A2P6MCU8), C6N40_01280 (A0A2P6MCV8)
